Organism: Zoysia japonica

Inferred computationally, by protein orthology, from the curated rice pathway; names of forms and residue numbers follow that pathway's proteins.

Steps:

(1) umbelliferone+dimethylallyl-PP->demethylsuberosin+diphosphate
Equation: umbelliferone + DMAPP → demethylsuberosin + PPi
Location: cytosol
Catalyst: Prenyltransferase, prenyltransferase activity (EC 2.5.1)
Where:
  DMAPP = prenyl diphosphate
  Prenyltransferase = any of Homologues of TRAF-type zinc finger family protein (LOC_OS12G08070.1), Zjn_sc00003.1.g09840.1.sm.mkhc
  Homologues of TRAF-type zinc finger family protein (LOC_OS12G08070.1) = any of Zjn_sc00037.1.g02070.1.cf.mkhc, Zjn_sc00075.1.g00400.1.am.mkhc

Participating genes (3): Zjn_sc00003.1.g09840.1.sm.mkhc, Zjn_sc00037.1.g02070.1.cf.mkhc, Zjn_sc00075.1.g00400.1.am.mkhc

Name of the pathway: Linear furanocoumarin biosynthesis
Plant Reactome R-ZJA-1119353; GO: coumarin biosynthetic process (GO:0009805)

Parent pathway: Secondary metabolism